Vitamin B6 metabolism in Paraburkholderia fungorum
Subsystem of Paraburkholderia_fungorum_MAG_01_testmultiplegenomes (TheMEMOLab/SalmonMicrobialGenomeAtlas_SMGA), a genome-scale metabolic model of Paraburkholderia fungorum. It holds 6 reactions and 4 genes.
The model file names no subsystems; reactions are grouped by the subsystem or pathway that their identifiers have in BiGG, VMH, KEGG or MetaCyc, so a group may be only a fragment of its pathway.

- ATP + Pyridoxal → H+ + ADP + Pyridoxal 5'-phosphate in the cytosol. ATP pyridoxal 5 phosphotransferase (EC 2.7.1.35), encoded by unknown gene.
- H2O + O2 + Pyridoxamine 5'-phosphate → Ammonium + Hydrogen peroxide + Pyridoxal 5'-phosphate in the cytosol. Pyridoxamine 5 phosphate oxygen oxidoreductase deaminating (EC 1.4.3.5), encoded by Paraburkholderia_fungorum_MAG_01__testmultiplegenomes.RAST.CDS.583.
- 2-Oxoglutarate + O-Phospho-4-hydroxy-L-threonine ⇌ L-Glutamate + 2-Oxo-3-hydroxy-4-phosphobutanoate in the cytosol. O Phospho 4 hydroxy L threonine 2 oxoglutarate aminotransferase (EC 2.6.1.52), encoded by Paraburkholderia_fungorum_MAG_01__testmultiplegenomes.RAST.CDS.1202.
- Nicotinamide adenine dinucleotide + O-Phospho-4-hydroxy-L-threonine ⇌ H+ + Nicotinamide adenine dinucleotide - reduced + amopbut_L in the cytosol. NAD dependent threonine 4 phosphate dehydrogenase (EC 1.1.1.262), encoded by Paraburkholderia_fungorum_MAG_01__testmultiplegenomes.RAST.CDS.1078.
- 1-deoxy-D-xylulose 5-phosphate + 3a2opp → 2 H2O + H+ + Phosphate + Pyridoxine 5'-phosphate in the cytosol. pyridoxine 5 phosphate synthase (EC 2.6.99.2), encoded by Paraburkholderia_fungorum_MAG_01__testmultiplegenomes.RAST.CDS.473.
- O2 + Pyridoxine 5'-phosphate → Hydrogen peroxide + Pyridoxal 5'-phosphate in the cytosol. Pyridoxine 5 phosphate oxygen oxidoreductase (EC 1.4.3.5), encoded by Paraburkholderia_fungorum_MAG_01__testmultiplegenomes.RAST.CDS.583.

Genes: Paraburkholderia_fungorum_MAG_01__testmultiplegenomes.RAST.CDS.583, Paraburkholderia_fungorum_MAG_01__testmultiplegenomes.RAST.CDS.1202, Paraburkholderia_fungorum_MAG_01__testmultiplegenomes.RAST.CDS.1078, Paraburkholderia_fungorum_MAG_01__testmultiplegenomes.RAST.CDS.473